Organism: Macaca mulatta

Ligands in cell-cell communication lists:
1. CD99: listed by ConnectomeDB2025; inferred from the human pair; PMID 18234675
2. CLEC4G: listed by ConnectomeDB2025; inferred from the human pair; PMID 24935926
3. COLEC12: listed by ConnectomeDB2025; inferred from the human pair; PMID 22396535
4. NPDC1: listed by ConnectomeDB2025; inferred from the human pair; PMID 22396535
5. PIANP: listed by ConnectomeDB2025; inferred from the human pair; PMID 21241660

Receptor: PILRA